Target: Dusp3
Organism: Mus musculus (translated from human by orthology)
Evidence: text mining, prediction, high-throughput screens or automatic expansion of pathway diagrams; not curated as such by hand
Identifier: Q9D7X3
Protein name: Dual specificity protein phosphatase 3

Text-mined or predicted regulation:
- Transcription factors without a cited paper, each regulates transcription of Dusp3: Cebpa, Ctcf, Egr1, Hnf4a, Mitf, Spi1, Stat1, Tal1, Tfap2c, Vdr [PAZAR, DoRothEA confidence D]; Tead2 [ReMap, DoRothEA confidence D]